Organism: Calamus simplicifolius
Source: MapMan bin assignment (PLAZA 5.0)

Genes assigned to this bin (4):
CALSI_Maker00009445 CALSI_Maker00011871 CALSI_Maker00021420 CALSI_Maker00027547

MapMan bin: Multi-process regulation > circadian clock system > evening element regulation > transcriptional co-activator (LNK)
Identifier: 27.1.6.1
Parent bin: Multi-process regulation > circadian clock system > evening element regulation
